Pathway: Ribosome - Mesorhizobium loti NZP2037
KEGG pathway mln03010
Organism: Mesorhizobium loti NZP2037 (Prokaryotes > Bacteria > Alphaproteobacteria > Mesorhizobium)
Projected from a reference pathway through KEGG orthologs, so not all of it need apply to this organism.
Class: Genetic Information Processing > Translation

Genes
- A9174_08350: 16S ribosomal RNA [K01977]
- A9174_08390: 16S ribosomal RNA [K01977]
- A9174_08365: 23S ribosomal RNA [K01980]
- A9174_08405: 23S ribosomal RNA [K01980]
- rrf (A9174_08370): 5S ribosomal RNA [K01985]
- rrf (A9174_08410): 5S ribosomal RNA [K01985]
- A9174_01480: 30S ribosomal protein S1 [K02945]
- A9174_22395: 30S ribosomal protein S2 [K02967]
- A9174_23605: 30S ribosomal protein S3 [K02982]
- A9174_24605: 30S ribosomal protein S4 [K02986]
- A9174_23550: 30S ribosomal protein S5 [K02988]
- A9174_27040: 30S ribosomal protein S6 [K02990]
- A9174_23655: 30S ribosomal protein S7 [K02992]
- A9174_23565: 30S ribosomal protein S8 [K02994]
- A9174_25160: 30S ribosomal protein S9 [K02996]
- A9174_23640: 30S ribosomal protein S10 [K02946]
- A9174_23520: 30S ribosomal protein S11 [K02948]
- A9174_23660: 30S ribosomal protein S12 [K02950]
- A9174_23525: 30S ribosomal protein S13 [K02952]
- A9174_23570: 30S ribosomal protein S14 [K02954]
- A9174_00080: 30S ribosomal protein S15 [K02956]
- A9174_04770: 30S ribosomal protein S16 [K02959]
- A9174_23590: 30S ribosomal protein S17 [K02961]
- A9174_27045: 30S ribosomal protein S18 [K02963]
- A9174_23615: 30S ribosomal protein S19 [K02965]
- A9174_33630: 30S ribosomal protein S20 [K02968]
- A9174_09400: 30S ribosomal protein S21 [K02970]
- A9174_23700: 50S ribosomal protein L1 [K02863]
- A9174_23620: 50S ribosomal protein L2 [K02886]
- A9174_23635: 50S ribosomal protein L3 [K02906]
- A9174_23630: 50S ribosomal protein L4 [K02926]
- A9174_23575: 50S ribosomal protein L5 [K02931]
- A9174_23560: 50S ribosomal protein L6 [K02933]
- A9174_27050: 50S ribosomal protein L9 [K02939]
- A9174_23695: 50S ribosomal protein L10 [K02864]
- A9174_23705: 50S ribosomal protein L11 [K02867]
- A9174_23690: 50S ribosomal protein L7/L12 [K02935]
- A9174_25155: 50S ribosomal protein L13 [K02871]
- A9174_23585: 50S ribosomal protein L14 [K02874]
- A9174_23540: 50S ribosomal protein L15 [K02876]
- A9174_23600: 50S ribosomal protein L16 [K02878]
- A9174_23510: 50S ribosomal protein L17 [K02879]
- A9174_23555: 50S ribosomal protein L18 [K02881]
- A9174_05105: 50S ribosomal protein L19 [K02884]
- A9174_02125: 50S ribosomal protein L20 [K02887]
- A9174_05955: 50S ribosomal protein L21 [K02888]
- A9174_23610: 50S ribosomal protein L22 [K02890]
- A9174_23625: 50S ribosomal protein L23 [K02892]
- A9174_23580: 50S ribosomal protein L24 [K02895]
- A9174_11470: 50S ribosomal protein L25/general stress protein Ctc [K02897]
- A9174_05960: 50S ribosomal protein L27 [K02899]
- A9174_07825: 50S ribosomal protein L28 [K02902]
- A9174_23595: 50S ribosomal protein L29 [K02904]
- A9174_23545: 50S ribosomal protein L30 [K02907]
- A9174_06270: 50S ribosomal protein L31 [K02909]
- A9174_06855: 50S ribosomal protein L32 [K02911]
- A9174_21595: 50S ribosomal protein L33 [K02913]
- A9174_02120: 50S ribosomal protein L35 [K02916]
- A9174_06730: 50S ribosomal protein L36 [K02919]
